Organism: Veillonella tobetsuensis. Proteins placed by automatic annotation (unreviewed entries).

Sub-pathway: IMP from 5-formamido-1-(5-phospho-D-ribosyl)imidazole-4-carboxamide
Step 1 of 1: IMP cyclohydrolase (EC 3.5.4.10); phosphoribosylaminoimidazolecarboxamide formyltransferase (EC 2.1.2.3). Genes: purH (PAGU1579_08590, A0A480B743)
  IMP + H2O = 5-formamido-1-(5-phospho-D-ribosyl)imidazole-4-carboxamide [RHEA:18445]
  (6R)-10-formyltetrahydrofolate + 5-amino-1-(5-phospho-beta-D-ribosyl)imidazole-4-carboxamide = 5-formamido-1-(5-phospho-D-ribosyl)imidazole-4-carboxamide + (6S)-5,6,7,8-tetrahydrofolate [RHEA:22192]

Sub-pathway: N(1)-(5-phospho-D-ribosyl)glycinamide from 5-phospho-alpha-D-ribose 1-diphosphate
Step 1 of 2: amidophosphoribosyltransferase (EC 2.4.2.14). Genes: purF (PAGU1579_08560, A0A480BA26)
  5-phospho-beta-D-ribosylamine + L-glutamate + diphosphate = 5-phospho-alpha-D-ribose 1-diphosphate + L-glutamine + H2O [RHEA:14905]
Step 2 of 2: phosphoribosylamine--glycine ligase (EC 6.3.4.13). Genes: purD (PAGU1579_08600, A0A480B6J4)
  5-phospho-beta-D-ribosylamine + glycine + ATP = N(1)-(5-phospho-beta-D-ribosyl)glycinamide + ADP + phosphate + H(+) [RHEA:17453]

Sub-pathway: N(2)-formyl-N(1)-(5-phospho-D-ribosyl)glycinamide from N(1)-(5-phospho-D-ribosyl)glycinamide (10-formyl THF route)
Step 1 of 1: phosphoribosylglycinamide formyltransferase 1 (EC 2.1.2.2). Genes: purN (PAGU1579_08580, A0A480B4S9)
  N(1)-(5-phospho-beta-D-ribosyl)glycinamide + (6R)-10-formyltetrahydrofolate = N(2)-formyl-N(1)-(5-phospho-beta-D-ribosyl)glycinamide + (6S)-5,6,7,8-tetrahydrofolate + H(+) [RHEA:15053]

Sub-pathway: 5-amino-1-(5-phospho-D-ribosyl)imidazole from N(2)-formyl-N(1)-(5-phospho-D-ribosyl)glycinamide
Step 2 of 2: phosphoribosylformylglycinamidine cyclo-ligase (EC 6.3.3.1). Genes: purM (PAGU1579_08570, A0A480BCZ5)
  2-formamido-N(1)-(5-O-phospho-beta-D-ribosyl)acetamidine + ATP = 5-amino-1-(5-phospho-beta-D-ribosyl)imidazole + ADP + phosphate + H(+) [RHEA:23032]

Sub-pathway: 5-amino-1-(5-phospho-D-ribosyl)imidazole-4-carboxylate from 5-amino-1-(5-phospho-D-ribosyl)imidazole (N5-CAIR route)
Step 2 of 2: 5-(carboxyamino)imidazole ribonucleotide mutase (EC 5.4.99.18). Genes: purE (PAGU1579_08540, A0A480BAX2)
  5-carboxyamino-1-(5-phospho-D-ribosyl)imidazole + H(+) = 5-amino-1-(5-phospho-D-ribosyl)imidazole-4-carboxylate [RHEA:13193]

Sub-pathway: 5-amino-1-(5-phospho-D-ribosyl)imidazole-4-carboxamide from 5-amino-1-(5-phospho-D-ribosyl)imidazole-4-carboxylate
Step 1 of 2: phosphoribosylaminoimidazolesuccinocarboxamide synthase (EC 6.3.2.6). Genes: purC (PAGU1579_08550, A0A480B6V4)
  5-amino-1-(5-phospho-D-ribosyl)imidazole-4-carboxylate + L-aspartate + ATP = (2S)-2-[5-amino-1-(5-phospho-beta-D-ribosyl)imidazole-4-carboxamido]succinate + ADP + phosphate + 2 H(+) [RHEA:22628]
Step 2 of 2: adenylosuccinate lyase (EC 4.3.2.2). Genes: purB (PAGU1579_02220, A0A480B4F5)
  N(6)-(1,2-dicarboxyethyl)-AMP = fumarate + AMP [RHEA:16853]
  (2S)-2-[5-amino-1-(5-phospho-beta-D-ribosyl)imidazole-4-carboxamido]succinate = 5-amino-1-(5-phospho-beta-D-ribosyl)imidazole-4-carboxamide + fumarate [RHEA:23920]

Pathway: IMP biosynthesis via de novo pathway (purine metabolism) in Veillonella tobetsuensis.
